MapMan bin: RNA processing > RNA homeostasis > Exon Junction complex (EJC) > peripheral components
Species: Physcomitrium patens
Database: MapMan bin assignment (MapMan store resource 542)
Identifier: 16.4.5.2
Parent bin: RNA processing > RNA homeostasis > Exon Junction complex (EJC)
Child terms with annotated genes: RNA processing > RNA homeostasis > Exon Junction complex (EJC) > peripheral components > component RNPS1 (2); RNA processing > RNA homeostasis > Exon Junction complex (EJC) > peripheral components > component SRm160 (3); RNA processing > RNA homeostasis > Exon Junction complex (EJC) > peripheral components > component PYM (1); RNA processing > RNA homeostasis > Exon Junction complex (EJC) > peripheral components > component ACINUS (3); RNA processing > RNA homeostasis > Exon Junction complex (EJC) > peripheral components > component PININ (2)

RNA processing > RNA homeostasis > Exon Junction complex (EJC) > peripheral components > component RNPS1 (2):
pp3c12_22790v3.1, pp3c8_3970v3.1

RNA processing > RNA homeostasis > Exon Junction complex (EJC) > peripheral components > component SRm160 (3):
- pp3c10_18390v3.1
- pp3c3_30240v3.1
- pp3c3_30241v3.1

RNA processing > RNA homeostasis > Exon Junction complex (EJC) > peripheral components > component PYM (1):
pp3c4_27250v3.1

RNA processing > RNA homeostasis > Exon Junction complex (EJC) > peripheral components > component ACINUS (3):
pp3c9_18590v3.1 pp3c15_22112v3.1 pp3c15_22110v3.1

RNA processing > RNA homeostasis > Exon Junction complex (EJC) > peripheral components > component PININ (2):
pp3c17_13310v3.1, pp3c14_12690v3.1
